D-alanine biosynthesis in Pelistega ratti

Class: Amino-acid biosynthesis. Proteins placed by automatic annotation (unreviewed entries).

Sub-pathway: D-alanine from L-alanine
Step 1 of 1: alanine racemase (EC 5.1.1.1). Genes: alr (F9B74_07645, A0A6L9Y787)
  L-alanine = D-alanine [RHEA:20249]
